A KEGG organism pathway
Organism: Monodelphis domestica (gray short-tailed opossum) (Eukaryotes > Animals > Mammals > Didelphimorphia)
Projected from a reference pathway through KEGG orthologs, so not all of it need apply to this organism.

## Interactions and regulation (reference wiring, genes placed by orthology)
Key: -> activation, -| inhibition, => induced expression, =| repressed expression, --- binding, -+- dissociation, ..> indirect effect, -/- lost interaction, ... state change.
NOS1 is linked to GUCY1A1 group (GUCY1A1, GUCY1A2, GUCY1B1, 100028289 [GUCY1B]) and HRAS group (HRAS, KRAS, NRAS, 100022523 [NRAS]) via Nitric oxide
HRAS group -> BRAF/RAF1/ARAF
BRAF/RAF1/ARAF -> MAP2K1/MAP2K2
MAP2K1/MAP2K2 -> MAPK3/MAPK1
MAPK3/MAPK1 -> PLA2G4E group (PLA2G4E, PLA2G4A, PLA2G4C, PLA2G4D, 100029998 [PLA2G4], 100030037 [PLA2G4])
PLA2G4E group is linked to PRKCA/PRKCB via Arachidonate
PRKCA/PRKCB is linked to CACNA1A via Calcium cation
CACNA1A is linked to Calcium cation via PRKCA/PRKCB
GUCY1A1 group is linked to PRKG1/PRKG2 via 3',5'-Cyclic GMP
PRKG1/PRKG2 -> PPP1R17
PPP1R17 -| PPP2R1B group (PPP2R1B, PPP2R1A, PPP2CB, PPP2CA)
PPP2R1B group -| MAP2K1/MAP2K2; MAPK3/MAPK1; PRKCA/PRKCB
GRID2 is linked to L-Glutamate (relation type not given)
GRM1 is linked to L-Glutamate (relation type not given)
GRM1 -> GNA12 group (GNA12, GNAO1, GNAZ, GNAI1, GNAI3, GNAI2, GNAS, GNA13, 100029582 [GNAS]); GNAQ/GNA11
GNAQ/GNA11 -> PLCB3 group (PLCB3, PLCB1, PLCB2, PLCB4)
PLCB3 group is linked to PRKCA/PRKCB via Diacylglycerol
PLCB3 group is linked to ITPR1/ITPR2/ITPR3 via D-myo-Inositol 1,4,5-trisphosphate
GNA12 group -> PLA2G4E group
GRIA1/GRIA2/GRIA3 is linked to L-Glutamate (relation type not given)
GRIA1/GRIA2/GRIA3 -> LYN
LYN -> PRKCA/PRKCB
RYR1 is linked to Calcium cation and CACNA1A via PRKCA/PRKCB
CRH/103098150 [CRH] -> CRHR1
CRHR1 -> GNA12 group
IGF1 -> IGF1R
IGF1R -> GNA12 group

## Genes
GNA11 (100009763): G protein subunit alpha 11 [K04635]
PLA2G4E (100009808): phospholipase A2 group IVE [K16342; EC 3.1.1.4]
ITPR2 (100010212): inositol 1,4,5-trisphosphate receptor type 2 [K04959]
GNA12 (100010453): G protein subunit alpha 12 [K04346]
GNAQ (100011605): G protein subunit alpha q [K04634]
PPP2CB (100012652): protein phosphatase 2 catalytic subunit beta [K04382; EC 3.1.3.16]
MAPK3 (100012916): mitogen-activated protein kinase 3 [K04371; EC 2.7.11.24]
GNAI1 (100013052): G protein subunit alpha i1 [K04630]
RYR1 (100013232): ryanodine receptor 1 [K04961]
ITPR1 (100013305): inositol 1,4,5-trisphosphate receptor type 1 [K04958]
PRKCB (100013346): protein kinase [K19662; EC 2.7.11.13]
NOS1 (100013712): nitric oxide synthase 1 [K13240; EC 1.14.13.39]
PRKG2 (100014568): protein kinase, cGMP-dependent, type II [K19477; EC 2.7.11.12]
GNAO1 (100015137): G protein subunit alpha o1 [K04534]
RAF1 (100015410): Raf-1 proto-oncogene, serine/threonine kinase [K04366; EC 2.7.11.1]
GNAZ (100016996): G protein subunit alpha z [K04535]
GUCY1A1 (100017038): guanylate cyclase 1 soluble subunit alpha [K12318; EC 4.6.1.2]
PPP2CA (100017519): protein phosphatase 2 catalytic subunit alpha [K04382; EC 3.1.3.16]
ARAF (100017615): A-Raf proto-oncogene, serine/threonine kinase [K08845; EC 2.7.11.1]
MAP2K2 (100018044): mitogen-activated protein kinase kinase 2 [K04369; EC 2.7.12.2]
MAP2K1 (100018410): mitogen-activated protein kinase kinase 1 [K04368; EC 2.7.12.2]
IGF1R (100020095): insulin like growth factor 1 receptor [K05087; EC 2.7.10.1]
CACNA1A (100021108): calcium voltage-gated channel subunit alpha1 [K04344]
IGF1 (100021295): insulin like growth factor 1 [K05459]
GNAS (100021523): GNAS complex locus [K04632]
CRH (100021527): corticotropin releasing hormone [K05256]
100022523: GTPase NRas-like [K07828]
PRKG1 (100023016): protein kinase, cGMP-dependent, type I [K07376; EC 2.7.11.12]
GRIA2 (100023645): glutamate ionotropic receptor AMPA type subunit 2 [K05198]
GUCY1B1 (100024008): guanylate cyclase 1 soluble subunit beta [K12319; EC 4.6.1.2]
BRAF (100024057): B-Raf proto-oncogene, serine/threonine kinase [K04365; EC 2.7.11.1]
GNA13 (100024566): G protein subunit alpha 13 [K04639]
PRKCA (100024674): protein kinase [K02677; EC 2.7.11.13]
CRHR1 (100024819): corticotropin releasing hormone receptor 1 [K04578]
PLA2G4A (100024859): phospholipase A2 group IVA [K16342; EC 3.1.1.4]
ITPR3 (100025596): inositol 1,4,5-trisphosphate receptor type 3 [K04960]
GRID2 (100025741): glutamate ionotropic receptor delta type subunit 2 [K05207]
PPP2R1B (100026516): protein phosphatase 2 scaffold subunit Abeta [K03456]
GRM1 (100026724): glutamate metabotropic receptor 1 [K04603]
GUCY1A2 (100027037): guanylate cyclase 1 soluble subunit alpha 2 [K12318; EC 4.6.1.2]
MAPK1 (100028096): mitogen-activated protein kinase 1 [K04371; EC 2.7.11.24]
100028289: guanylate cyclase soluble subunit beta-2-like [K12319; EC 4.6.1.2]
PPP2R1A (100028805): protein phosphatase 2 scaffold subunit Aalpha [K03456]
100029582: guanine nucleotide-binding protein G(s) subunit alpha [K04632]
GRIA1 (100029673): glutamate ionotropic receptor AMPA type subunit 1 [K05197]
PLA2G4C (100029983): phospholipase A2 group IVC [K16342; EC 3.1.1.4]
100029998: cytosolic phospholipase A2 gamma-like [K16342; EC 3.1.1.4]
GRIA3 (100030019): glutamate ionotropic receptor AMPA type subunit 3 [K05199]
100030037: cytosolic phospholipase A2 gamma-like [K16342; EC 3.1.1.4]
GNAI3 (100030095): G protein subunit alpha i3 [K04630]
PLCB3 (100031263): phospholipase [K05858; EC 3.1.4.11]
PLCB1 (100031660): phospholipase [K05858; EC 3.1.4.11]
PLCB2 (100031869): phospholipase [K05858; EC 3.1.4.11]
HRAS (100032921): HRas proto-oncogene, GTPase [K02833]
GNAI2 (100032986): G protein subunit alpha i2 [K04630]
PLCB4 (100033281): phospholipase [K05858; EC 3.1.4.11]
LYN (100616821): LYN proto-oncogene, Src family tyrosine kinase [K05854; EC 2.7.10.2]
PPP1R17 (100619666): protein phosphatase 1 regulatory subunit 17 [K08067]
PLA2G4D (100620032): phospholipase A2 group IVD [K16342; EC 3.1.1.4]
103098150: corticoliberin-like [K05256]
KRAS (554186): KRAS proto-oncogene, GTPase [K07827]
NRAS (554197): neuroblastoma RAS viral oncogene homolog [K07828]

## Compounds on the reference map, across all species
L-Glutamate; Calcium cation; Diacylglycerol; Arachidonate; Nitric oxide; 1,2-Diacyl-sn-glycerol; 3',5'-Cyclic GMP; D-myo-Inositol 1,4,5-trisphosphate; Sodium cation

This pathway is Long-term depression - Monodelphis domestica (gray short-tailed opossum).
KEGG pathway mdo04730
Class: Organismal Systems > Nervous system

Cerebellar long-term depression (LTD), thought to be a molecular and cellular basis for cerebellar learning, is a process involving a decrease in the synaptic strength between parallel fiber (PF) and Purkinje cells (PCs) induced by the conjunctive activation of PFs and climbing fiber (CF). Multiple signal transduction pathways have been shown to be involved in this process. Activation of PFs terminating on spines in dendritic branchlets leads to glutamate release and activation of both AMPA and mGluRs. Activation of CFs, which make multiple synaptic contacts on proximal dendrites, also via AMPA receptors, opens voltage-gated calcium channels (VGCCs) and causes a generalized influx of calcium. These cellular signals, generated from two different synaptic origins, trigger a cascade of events culminating in a phosphorylation-dependent, long-term reduction in AMPA receptor sensitivity at the PF-PC synapse. This may take place either through receptor internalization and/or through receptor desensitization.

## Related pathways
Calcium signaling pathway; Glutamatergic synapse
